Gut microbiome atlas model msp_0547: Chlorocyclohexane and chlorobenzene degradation
Organism: unclassified Prevotellaceae (metagenomic species pangenome msp_0547)
4 reactions.
The model file names no subsystems; reactions are grouped by the subsystem or pathway that their identifiers have in BiGG, VMH, KEGG or MetaCyc, so a group may be only a fragment of its pathway.

1. 1,3,4,6-Tetrachloro-1,4-cyclohexadiene chlorohydrolase, EC 3.8.1.5
   H2O + 1,3,4,6-Tetrachloro-1,4-cyclohexadiene <-> H+ + Cl- + 2,4,5-Trichloro-2,5-cyclohexadiene-1-ol  (cytosol)

2. rxn03671, EC 3.8.1.5
   H2O + 2,4,5-Trichloro-2,5-cyclohexadiene-1-ol <-> H+ + Cl- + 2,5-Dichloro-2,5-cyclohexadiene-1,4-diol  (cytosol)

3. beta-hexachlorocyclohexane halidohydrolase, EC 3.8.1.5
   H2O + beta-BHC <-> H+ + Cl- + beta-2,3,4,5,6-Pentachlorocyclohexanol  (cytosol)

4. beta-2,3,4,5,6-Pentachlorocyclohexanol halidohydrolase, EC 3.8.1.5
   H2O + beta-2,3,4,5,6-Pentachlorocyclohexanol <-> H+ + Cl- + beta-2,3,5,6-Tetrachloro-1,4-cyclohexanediol  (cytosol)